# Cell division > cell cycle organisation > metaphase to anaphase transition > Anaphase-Promoting Complex/Cyclosome (APC/C)-dependent ubiquitination > APC/C E3 ubiquitin protein ligase complex > catalytic core subcomplex

Organism: Physcomitrium patens
Source: MapMan bin assignment (MapMan store resource 542)

Cell division > cell cycle organisation > metaphase to anaphase transition > Anaphase-Promoting Complex/Cyclosome (APC/C)-dependent ubiquitination > APC/C E3 ubiquitin protein ligase complex > catalytic core subcomplex > scaffold component APC2 (1):
pp3c11_22070v3.1

Cell division > cell cycle organisation > metaphase to anaphase transition > Anaphase-Promoting Complex/Cyclosome (APC/C)-dependent ubiquitination > APC/C E3 ubiquitin protein ligase complex > catalytic core subcomplex > component APC10 (2):
pp3c11_26540v3.1 pp3c7_6320v3.1

Cell division > cell cycle organisation > metaphase to anaphase transition > Anaphase-Promoting Complex/Cyclosome (APC/C)-dependent ubiquitination > APC/C E3 ubiquitin protein ligase complex > catalytic core subcomplex > component APC11 (1):
- pp3c12_19260v3.1

Identifier: 13.2.4.1.1.3
Parent bin: Cell division > cell cycle organisation > metaphase to anaphase transition > Anaphase-Promoting Complex/Cyclosome (APC/C)-dependent ubiquitination > APC/C E3 ubiquitin protein ligase complex
Child terms with annotated genes: Cell division > cell cycle organisation > metaphase to anaphase transition > Anaphase-Promoting Complex/Cyclosome (APC/C)-dependent ubiquitination > APC/C E3 ubiquitin protein ligase complex > catalytic core subcomplex > scaffold component APC2 (1); Cell division > cell cycle organisation > metaphase to anaphase transition > Anaphase-Promoting Complex/Cyclosome (APC/C)-dependent ubiquitination > APC/C E3 ubiquitin protein ligase complex > catalytic core subcomplex > component APC10 (2); Cell division > cell cycle organisation > metaphase to anaphase transition > Anaphase-Promoting Complex/Cyclosome (APC/C)-dependent ubiquitination > APC/C E3 ubiquitin protein ligase complex > catalytic core subcomplex > component APC11 (1)
